# Cell wall organisation > hemicellulose > xylan > biosynthesis > galacturonosyltransferase

Organism: Elaeis guineensis
Source: MapMan bin assignment (PLAZA 5.0)

Genes assigned to this bin (8):
- p5.00_sc00070_p0038
- p5.00_sc00401_p0001
- p5.00_sc00026_p0093
- p5.00_sc00187_p0019
- p5.00_sc00005_p0064
- p5.00_sc00362_p0002
- p5.00_sc00030_p0049
- p5.00_sc15921_p0001

Identifier: 21.2.2.1.1
Parent bin: Cell wall organisation > hemicellulose > xylan > biosynthesis
